Subunit: USF2
Organism: Homo sapiens

Predicted complexes listed under this subunit:
XBP1, USF2, CROCC, CCDC102B, SH2B1 [hu.MAP2]